Cell wall organisation > cellulose > cellulose synthase complex (CSC) > CSC components
Glycine max, MapMan bin assignment (PLAZA 5.0)

Identifier: 21.1.1.1
Parent bin: Cell wall organisation > cellulose > cellulose synthase complex (CSC)
Child terms with annotated genes: Cell wall organisation > cellulose > cellulose synthase complex (CSC) > CSC components > cellulose synthase (CesA) (28); Cell wall organisation > cellulose > cellulose synthase complex (CSC) > CSC components > class-A endo-1,4-beta-glucanase (KOR) (5)

Cell wall organisation > cellulose > cellulose synthase complex (CSC) > CSC components > cellulose synthase (CesA) (28):
- LOC100806522 (cellulose synthase A catalytic subunit 8 [UDP-forming])
- LOC100801955 (cellulose synthase A catalytic subunit 4 [UDP-forming])
- LOC100798193 (cellulose synthase A catalytic subunit 1 [UDP-forming])
- LOC100777270 (cellulose synthase A catalytic subunit 7 [UDP-forming])
- LOC100790276 (cellulose synthase A catalytic subunit 3 [UDP-forming])
- LOC100789617 (cellulose synthase A catalytic subunit 8 [UDP-forming])
- Glyma.05G159966
- LOC100780354 (cellulose synthase A catalytic subunit 4 [UDP-forming])
- LOC100789821 (cellulose synthase A catalytic subunit 7 [UDP-forming])
- LOC100807219 (cellulose synthase A catalytic subunit 7 [UDP-forming])
- LOC100794515 (cellulose synthase A catalytic subunit 2 [UDP-forming])
- LOC100798759 (cellulose synthase A catalytic subunit 2 [UDP-forming])
- LOC100806786 (60S ribosomal protein L3)
- LOC100815436 (cellulose synthase A catalytic subunit 7 [UDP-forming])
- LOC100810567 (cellulose synthase A catalytic subunit 1 [UDP-forming])
- LOC100795809 (cellulose synthase A catalytic subunit 2 [UDP-forming])
- LOC100793104 (cellulose synthase A catalytic subunit 3 [UDP-forming])
- LOC100814262 (cellulose synthase A catalytic subunit 3 [UDP-forming])
- LOC100819146 (cellulose synthase A catalytic subunit 6 [UDP-forming])
- Glyma.06G316700
- LOC100784207 (cellulose synthase A catalytic subunit 8 [UDP-forming])
- LOC100783162 (cellulose synthase A catalytic subunit 3 [UDP-forming])
- LOC100779834 (cellulose synthase A catalytic subunit 7 [UDP-forming])
- LOC100799375 (cellulose synthase A catalytic subunit 7 [UDP-forming])
- Glyma.18G098032
- LOC100800808 (cellulose synthase A catalytic subunit 4 [UDP-forming])
- LOC100777278 (cellulose synthase A catalytic subunit 4 [UDP-forming])
- LOC100781996 (cellulose synthase A catalytic subunit 4 [UDP-forming])

Cell wall organisation > cellulose > cellulose synthase complex (CSC) > CSC components > class-A endo-1,4-beta-glucanase (KOR) (5):
- CEL12 (endo-1,4-beta-glucancase)
- LOC100793289 (endoglucanase 25)
- LOC100794019 (endoglucanase 25)
- LOC100804055 (endoglucanase 25)
- LOC100807040 (endoglucanase 12)
